L-lysine biosynthesis via AAA pathway in Sulfitobacter mediterraneus

Class: Amino-acid biosynthesis. Proteins placed by automatic annotation (unreviewed entries).

Sub-pathway: L-lysine from L-alpha-aminoadipate (fungal route)
Step 3 of 3: saccharopine dehydrogenase (NAD(+), L-lysine-forming) (EC 1.5.1.7). Genes: PM02_07910 (A0A061SS89)
  L-saccharopine + NAD(+) + H2O = L-lysine + 2-oxoglutarate + NADH + H(+) [RHEA:12440]
